Beta-alanine biosynthesis III

Organism: Musa acuminata
Source: Plant Reactome R-MAC-1119297; GO: beta-alanine biosynthetic process (GO:0019483)

Inferred computationally, by protein orthology, from the curated rice pathway; names of forms and residue numbers follow that pathway's proteins.

Part of: Amino acid biosynthesis

Steps, following the curated links (steps without a link are placed after those that make their inputs):

(1) Conversion of uracil to dihydrouracil
Inputs: NADPH + Ura
Outputs: 5,6-Dihydrouracil + NADP+
Takes place in: plastid stroma
Catalyst: Ma08_g23660, dihydropyrimidine dehydrogenase (NADP+) activity (EC 1.3.1.2)
Where:
  Ura = uracil

(2) Conversion of dihydrouracil to ureidopropionate
Inputs: H2O + 5,6-Dihydrouracil
Outputs: UPROP
Takes place in: cytosol
Catalyst: Ma07_g22930, dihydropyrimidinase activity (EC 3.5.2.2)
Where:
  UPROP = N-carbamoyl-beta-alaninate
Followed by: step 3

(3) Formation of Beta-alanine from ureidopropionate
Inputs: H2O + UPROP
Outputs: NH3 + CO2 + b-Ala
Takes place in: cytosol
Catalyst: Homologues of Beta-ureidopropionase, beta-ureidopropionase activity (EC 3.5.1.6)
Where:
  b-Ala = beta-alanine zwitterion
  Homologues of Beta-ureidopropionase = any of Ma05_g22240, Ma11_g20250
Leads on, in another pathway, to: Beta-alanine betaine biosynthesis

Participating genes (4): Ma05_g22240, Ma07_g22930, Ma08_g23660, Ma11_g20250